Organism: Ruminiclostridium cellulolyticum H10. Proteins placed by automatic annotation (unreviewed entries).

Sub-pathway: (S)-tetrahydrodipicolinate from L-aspartate
Step 1 of 4: aspartate kinase (EC 2.7.2.4). Genes: Ccel_0528 (B8I6L8)
  L-aspartate + ATP = 4-phospho-L-aspartate + ADP [RHEA:23776]
Step 3 of 4: 4-hydroxy-tetrahydrodipicolinate synthase (EC 4.3.3.7). Genes: dapA (Ccel_1611, B8I2H0), dapA (Ccel_0526, B8I6L6)
  L-aspartate 4-semialdehyde + pyruvate = (2S,4S)-4-hydroxy-2,3,4,5-tetrahydrodipicolinate + H2O + H(+) [RHEA:34171]
Step 4 of 4: 4-hydroxy-tetrahydrodipicolinate reductase (EC 1.17.1.8). Genes: dapB (Ccel_0525, B8I6L5)
  (S)-2,3,4,5-tetrahydrodipicolinate + NAD(+) + H2O = (2S,4S)-4-hydroxy-2,3,4,5-tetrahydrodipicolinate + NADH + H(+) [RHEA:35323]
  (S)-2,3,4,5-tetrahydrodipicolinate + NADP(+) + H2O = (2S,4S)-4-hydroxy-2,3,4,5-tetrahydrodipicolinate + NADPH + H(+) [RHEA:35331]
Step 4 of 4: 4-hydroxy-tetrahydrodipicolinate reductase (EC 1.17.1.8). Genes: dapB (Ccel_0519, B8I6K9)
  (S)-2,3,4,5-tetrahydrodipicolinate + NADP(+) + H2O = (2S,4S)-4-hydroxy-2,3,4,5-tetrahydrodipicolinate + NADPH + H(+) [RHEA:35331]
  (S)-2,3,4,5-tetrahydrodipicolinate + NAD(+) + H2O = (2S,4S)-4-hydroxy-2,3,4,5-tetrahydrodipicolinate + NADH + H(+) [RHEA:35323]

Sub-pathway: DL-2,6-diaminopimelate from (S)-tetrahydrodipicolinate
Step 1 of 1: diaminopimelate dehydrogenase (EC 1.4.1.16). Genes: Ccel_2533 (B8I696)
  meso-2,6-diaminopimelate + NADP(+) + H2O = (S)-2-amino-6-oxoheptanedioate + NH4(+) + NADPH + H(+) [RHEA:13561]

Sub-pathway: L-lysine from DL-2,6-diaminopimelate
Step 1 of 1: diaminopimelate decarboxylase (EC 4.1.1.20). Genes: lysA (Ccel_2534, B8I697)
  meso-2,6-diaminopimelate + H(+) = L-lysine + CO2 [RHEA:15101]

Pathway: L-lysine biosynthesis via DAP pathway (amino-acid biosynthesis) in Ruminiclostridium cellulolyticum H10.
